MapMan bin: Cell division > meiotic recombination > meiotic initiation > regulatory protein (DYAD/SWI1)
Species: Solanum lycopersicum
Database: MapMan bin assignment (MapMan store resource 539)
Identifier: 13.3.1.2
Parent bin: Cell division > meiotic recombination > meiotic initiation

Genes assigned to this bin (1):
- Solyc03g093370
